Isopentenyl diphosphate biosynthesis via DXP pathway in Psychrobacter luti

Class: Isoprenoid biosynthesis. Proteins placed by automatic annotation (unreviewed entries).

Sub-pathway: isopentenyl diphosphate from 1-deoxy-D-xylulose 5-phosphate
Step 1 of 6: 1-deoxy-D-xylulose-5-phosphate reductoisomerase (EC 1.1.1.267). Genes: dxr (FHS24_001833, A0A839TFV6)
  2-C-methyl-D-erythritol 4-phosphate + NADP(+) = 1-deoxy-D-xylulose 5-phosphate + NADPH + H(+) [RHEA:13717]
Step 2 of 6: 2-C-methyl-D-erythritol 4-phosphate cytidylyltransferase (EC 2.7.7.60). Genes: ispD (FHS24_001729, A0A839TCM2)
  2-C-methyl-D-erythritol 4-phosphate + CTP + H(+) = 4-CDP-2-C-methyl-D-erythritol + diphosphate [RHEA:13429]
Step 3 of 6: 4-(cytidine 5'-diphospho)-2-C-methyl-D-erythritol kinase (EC 2.7.1.148). Genes: ispE (FHS24_001151, A0A839TCA0)
  4-CDP-2-C-methyl-D-erythritol + ATP = 4-CDP-2-C-methyl-D-erythritol 2-phosphate + ADP + H(+) [RHEA:18437]
Step 4 of 6: 2-C-methyl-D-erythritol 2,4-cyclodiphosphate synthase (EC 4.6.1.12). Genes: ispF (FHS24_000176, A0A839TC93)
  4-CDP-2-C-methyl-D-erythritol 2-phosphate = 2-C-methyl-D-erythritol 2,4-cyclic diphosphate + CMP [RHEA:23864]
Step 5 of 6: (E)-4-hydroxy-3-methylbut-2-enyl-diphosphate synthase (flavodoxin) (EC 1.17.7.3). Genes: ispG (FHS24_000880, A0A839TB68)
  (2E)-4-hydroxy-3-methylbut-2-enyl diphosphate + oxidized [flavodoxin] + H2O + 2 H(+) = 2-C-methyl-D-erythritol 2,4-cyclic diphosphate + reduced [flavodoxin] [RHEA:43604]
Step 6 of 6: 4-hydroxy-3-methylbut-2-enyl diphosphate reductase (EC 1.17.7.4). Genes: ispH (FHS24_001599, A0A839TC84)
  isopentenyl diphosphate + 2 oxidized [2Fe-2S]-[ferredoxin] + H2O = (2E)-4-hydroxy-3-methylbut-2-enyl diphosphate + 2 reduced [2Fe-2S]-[ferredoxin] + 2 H(+) [RHEA:24488]
  dimethylallyl diphosphate + 2 oxidized [2Fe-2S]-[ferredoxin] + H2O = (2E)-4-hydroxy-3-methylbut-2-enyl diphosphate + 2 reduced [2Fe-2S]-[ferredoxin] + 2 H(+) [RHEA:24825]
